Organism: Elizabethkingia argenteiflava. Proteins placed by automatic annotation (unreviewed entries).

Sub-pathway: UDP from UMP (UMPK route)
Step 1 of 1: UMP kinase (EC 2.7.4.22). Genes: pyrH (GNY06_06990, A0A845PS89)
  UMP + ATP = UDP + ADP [RHEA:24400]

Sub-pathway: CTP from UDP
Step 2 of 2: CTP synthase (glutamine hydrolyzing) (EC 6.3.4.2). Genes: pyrG (GNY06_11400, A0A845PXI4)
  UTP + L-glutamine + ATP + H2O = CTP + L-glutamate + ADP + phosphate + 2 H(+) [RHEA:26426]
  UTP + NH4(+) + ATP = CTP + ADP + phosphate + 2 H(+) [RHEA:16597]
  L-glutamine + H2O = L-glutamate + NH4(+) [RHEA:15889]

Pathway: CTP biosynthesis via de novo pathway (pyrimidine metabolism) in Elizabethkingia argenteiflava.
